Lipoprotein biosynthesis (signal peptide cleavage) in Niabella drilacis

Class: Protein modification. Proteins placed by automatic annotation (unreviewed entries).

Other members. Genes: lspA (SAMN04487894_104175, A0A1G6PWV7)
